Haecon_GEMv09 (haecon-GEM): Tyrosine metabolism
Organism: Haemonchus contortus
69 reactions and 27 genes.

reaction | equation | compartment | EC | gene rule | PMID
S-(hydroxymethyl)glutathione formaldehyde-lyase (glutathione-forming) | formaldehyde + GSH <-> hydroxymethylglutathione | cytosol | 4.4.1.22 | V3C99_018973 | -
L-phenylalanine carboxy-lyase (phenylethylamine-forming) | H+ + phenylalanine -> CO2 + phenethylamine | cytosol | 4.1.1.28 | V3C99_003093 or V3C99_010875 | -
Phenethylamine:oxygen oxidoreductase (deaminating) | H2O + O2 + phenethylamine -> H+ + H2O2 + NH3 + phenylacetaldehyde | cytosol | 1.4.3.4, 1.4.3.21 | V3C99_006043 or V3C99_006060 | -
Phenylacetaldehyde:NAD+ oxidoreductase | H2O + NAD+ + phenylacetaldehyde -> 2 H+ + NADH + phenylacetate | cytosol | 1.2.1.5, 1.2.1.39 | V3C99_016653 | -
Aldehyde:NADP+ oxidoreductase | 2 H+ + NADPH + phenylacetate <-> H2O + NADP+ + phenylacetaldehyde | cytosol | 1.2.1.5 | V3C99_016653 | -
Formation of Tyraminium | H+ + NADPH + O2 + phenethylamine -> H2O + NADP+ + tyramine | cytosol | - | - | -
MAR08535 | PAPS + tyramine -> H+ + PAP + tyramine-O-sulfate | cytosol | 2.8.2.1 | V3C99_016452 | -
Formation of Dopamine | H+ + NADPH + O2 + tyramine -> dopamine + H2O + NADP+ | cytosol | - | - | -
MAR07689 | dopamine + PAPS -> dopamine-3-O-sulfate + H+ + PAP | cytosol | 2.8.2.1 | V3C99_016452 | -
Dopamine 4-O-Sulfotransferase | dopamine + PAPS -> H+ + PAP + Dopamine 4-O-Sulphate | cytosol | 2.8.2.1 | V3C99_016452 | -
Dopamine 4-O-Glucuronidation | dopamine + UDP-glucuronate -> H+ + UDP + Dopamine-4-O-Glucuronide | cytosol | 2.4.1.17 | (V3C99_002661 and V3C99_003240) or V3C99_003240 | -
Dopamine 3-O-Glucuronidation | dopamine + UDP-glucuronate -> H+ + UDP + Dopamine-3-O-Glucuronide | cytosol | 2.4.1.17 | (V3C99_002661 and V3C99_003240) or V3C99_003240 | -
Tyrosinase: Dopamine Oxidation | 2 dopamine + O2 -> 2 dopamine-O-quinone + 2 H2O | cytosol | 1.14.18.1 | V3C99_003042 | -
Dopamine-O-Quinone Oxidase | dopamine-O-quinone + H2O2 -> H2O + 6-Hydroxydopamine-Quinone | cytosol | - | - | -
Dopamine-O-Quinone Cysteine Addition | cysteine + dopamine-O-quinone -> 5-S-Cysteinyldopamine | cytosol | - | - | -
MAR04702 | homogentisate + NADPH + O2 -> CO2 + gentisate aldehyde + H2O + NADP+ | cytosol | 4.1.1.- | - | -
Gentisate aldehyde:NAD+ oxidoreductase | gentisate aldehyde + H2O + NAD+ -> 2,5-dihydroxybenzoate + 2 H+ + NADH | cytosol | 1.2.1.29 | V3C99_007776 | -
MAR04704 | gentisate aldehyde + H2O + O2 -> 2,5-dihydroxybenzoate + H+ + H2O2 | cytosol | 1.2.3.1 | V3C99_007776 | -
NADPH:oxygen oxidoreductase | H+ + NADPH + O2 -> H2O2 + NADP+ | cytosol | 1.11.1.-, 1.6.3.1 | V3C99_002766 or V3C99_002767 | -
MAR08094 | noradrenaline + PAPS -> H+ + norepinephrine sulfate + PAP | cytosol | - | V3C99_016452 | -
MAR08530 | formaldehyde + GSH + NAD+ <-> formylglutathione + H+ + NADH | cytosol | 1.1.1.1 | V3C99_015227 or V3C99_016776 | -
MAR08534 | PAPS + triiodothyronine -> 3,5,3-triiodothyronine-4-sulfate + H+ + PAP | cytosol | 2.8.2.1 | V3C99_016452 | -
1,2-benzenediol:oxygen oxidoreductase | O2 + 2 tyrosine -> 2 L-dopa | cytosol | 1.14.18.1 | V3C99_003042 | -
3,4-dihydroxy-L-phenylalanine:oxygen oxidoreductase | 2 L-dopa + O2 -> 2 H2O + 2 L-dopaquinone | cytosol | 1.14.18.1 | V3C99_003042 | -
MAR08630 | 2 4-coumarate + O2 -> 2 caffeate | cytosol | 1.14.18.1 | V3C99_003042 | -
Tyrosinase | 5,6-dihydroxyindole-2-carboxylate -> Melanin | cytosol | - | V3C99_005520 | -
Steryl-Sulfatase | H2O + 3,3-diiodo-L-thyronine-4-O-sulfate <-> H+ + sulfate + 3,3-diiodo-L-thyronine | Golgi apparatus | 3.1.6.2 | V3C99_011419 or V3C99_014604 or V3C99_014609 | -
Steryl-Sulfatase | H2O + 3,5-diiodo-L-thyronine-4-O-sulfate <-> H+ + sulfate + 3,5-diiodo-L-thyronine | Golgi apparatus | 3.1.6.2 | V3C99_011419 or V3C99_014604 or V3C99_014609 | -
Steryl-Sulfatase | H2O + 3-monoiodo-L-thyronine-4-O-sulfate <-> H+ + sulfate + 3-monoiodo-L-thyronine | Golgi apparatus | 3.1.6.2 | V3C99_011419 or V3C99_014604 or V3C99_014609 | -
Steryl-Sulfatase | H2O + 3,3-diiodo-L-thyronine-4-O-sulfate <-> 3,3-diiodo-L-thyronine + H+ + sulfate | endoplasmic reticulum | 3.1.6.2 | V3C99_011419 or V3C99_014604 or V3C99_014609 | -
Steryl-Sulfatase | H2O + 3,5-diiodo-L-thyronine-4-O-sulfate <-> 3,5-diiodo-L-thyronine + H+ + sulfate | endoplasmic reticulum | 3.1.6.2 | V3C99_011419 or V3C99_014604 or V3C99_014609 | -
Steryl-Sulfatase | H2O + 3-monoiodo-L-thyronine-4-O-sulfate <-> 3-monoiodo-L-thyronine + H+ + sulfate | endoplasmic reticulum | 3.1.6.2 | V3C99_011419 or V3C99_014604 or V3C99_014609 | -
Glucuronosyltransferase | UDP-glucuronate + 3,5,3,5-Tetraiodothyroacetate -> H+ + UDP + 3,5,3,5-Tetraiodothyroacetate-Beta-D-Glucuronoside | cytosol | 2.4.1.17 | V3C99_007540 | -
Glucuronosyltransferase | UDP-glucuronate + 3,5,3,5-Tetraiodothyroacetate -> H+ + UDP + 3,5,3,5-Tetraiodothyroacetate-Beta-D-Glucuronoside | endoplasmic reticulum | 2.4.1.17 | V3C99_007540 | -
Glucuronosyltransferase | UDP-glucuronate + 3,3,5-Triiodothyroacetate -> H+ + UDP + 3,3,5-Triiodothyroacetate-Beta-D-Glucuronoside | cytosol | 2.4.1.17 | V3C99_007540 | -
Glucuronosyltransferase | UDP-glucuronate + 3,3,5-Triiodothyroacetate -> H+ + UDP + 3,3,5-Triiodothyroacetate-Beta-D-Glucuronoside | endoplasmic reticulum | 2.4.1.17 | V3C99_007540 | -
Glucuronosyltransferase | UDP-glucuronate + 3,5,3-Triiodothyroacetate -> H+ + UDP + 3,5,3-Triiodothyroacetate-Beta-D-Glucuronoside | cytosol | 2.4.1.17 | V3C99_007540 | -
Glucuronosyltransferase | UDP-glucuronate + 3,5,3-Triiodothyroacetate -> H+ + UDP + 3,5,3-Triiodothyroacetate-Beta-D-Glucuronoside | endoplasmic reticulum | 2.4.1.17 | V3C99_007540 | -
Glucuronosyltransferase | UDP-glucuronate + 3,5-Diiodothyroacetate -> H+ + UDP + 3,5-Diiodothyroacetate-Beta-D-Glucuronoside | cytosol | 2.4.1.17 | V3C99_007540 | -
Glucuronosyltransferase | UDP-glucuronate + 3,5-Diiodothyroacetate -> H+ + UDP + 3,5-Diiodothyroacetate-Beta-D-Glucuronoside | endoplasmic reticulum | 2.4.1.17 | V3C99_007540 | -
Glutathione Transferase | GSH + L-dopaquinone <-> 5-S-glutathionyl-L-dopa | peroxisome | 2.5.1.18 | V3C99_012335 or V3C99_012336 | -
Glutathione Transferase | GSH + adrenochrome <-> 5-S-glutathionyl-adrenochrome hydroquinone | peroxisome | 2.5.1.18 | V3C99_012335 or V3C99_012336 | -
Glutathione Transferase | GSH + noradrenochrome <-> 5-S-glutathionyl-noradrenochrome hydroquinone | peroxisome | 2.5.1.18 | V3C99_012335 or V3C99_012336 | -
Glutathione Transferase | GSH + L-dopachrome <-> 5-S-glutathionyl-dopachrome hydroquinone | peroxisome | 2.5.1.18 | V3C99_012335 or V3C99_012336 | -
Glutathione Transferase | GSH + dopaminochrome <-> 5-S-glutathionyl-aminochrome reduced | peroxisome | 2.5.1.18 | V3C99_012335 or V3C99_012336 | -
Peroxidase | H2O2 + dopamine -> 2 H2O + dopamine-O-quinone | lysosome | 1.11.1.7 | V3C99_007942 or V3C99_015853 | -
Peroxidase | H2O2 + dopamine -> 2 H2O + dopamine-O-quinone | peroxisome | 1.11.1.7 | - | -
Glutathione Transferase | GSH + dopamine-O-quinone <-> 5-S-glutathionyl-dopamine | peroxisome | 2.5.1.18 | V3C99_012335 or V3C99_012336 | -
Tyrosinase | O2 + hordenine -> H2O + N,N-dimethyldopaminequinone | Golgi apparatus | 1.14.18.1 | V3C99_003042 | -
Tyrosinase | O2 + hordenine -> H2O + N,N-dimethyldopaminequinone | lysosome | 1.14.18.1 | V3C99_003042 | -
Methionine Synthase | noradrenaline -> 5 H+ + noradrenochrome | endoplasmic reticulum | 2.1.1.13 | - | -
Acetylation of Tyrosine | acetyl-CoA + tyrosine -> CoA + H+ + N-Acetyl-Tyrosine | mitochondria | 2.3.1.1 | - | -
Alternative Route for Formation of Succinylacetone, from Fumarylacetoacetate | fumarylacetoacetate + H+ + NADH -> NAD+ + Succinyl-Acetoacetate | cytosol | - | - | -
Alternative Route for Formation of Succinylacetone, from Succinyl-Acetoacetate | H+ + Succinyl-Acetoacetate -> CO2 + Succinylacetone | cytosol | - | - | -
Alternative Route for Formation of Succinylacetone, from Maleylacetoacetate | 4-maleylacetoacetate + H+ + NADH -> NAD+ + Succinyl-Acetoacetate | cytosol | - | - | -
Formation of Vanilpyruvic Acid from Vanilalanine | 3-O-methyldopa + AKG <-> glutamate + Vanilpyruvic Acid | cytosol | 2.6.1.2 | V3C99_005702 or V3C99_005703 | -
Formation of Vanil-Lactate | H+ + NADH + Vanilpyruvic Acid <-> NAD+ + Vanil-Lactate | cytosol | - | - | -
Acetylation of 3-Methoxy-Tyrosine | acetyl-CoA + 3-O-methyldopa -> CoA + H+ + N-Acetylvanilalanine | mitochondria | - | - | -
3, 4-Dihydroxyphenylethanol:NADP+ Reductase | 3,4-dihydroxyphenylacetaldehyde + H+ + NADPH -> NADP+ + 3,4-Dihydroxyphenylethanol | cytosol | 1.1.1.2 | V3C99_000626 | -
Cysteinylglycine Dipeptidase | H2O + 5-S-Cysteinylglycine Dopa -> glycine + 5-S-cysteinyldopa | extracellular | - | - | -
Leukoaminochrome Autoxidation | leukoaminochrome + O2 -> H2O2 + 2,3-Dihydro-1H-Indole-5,6-Dione | cytosol | - | - | -
2, 3-Dihydro-1H-Indole-5, 6-Dione Tautomerization | 2,3-Dihydro-1H-Indole-5,6-Dione <-> dopaminochrome | cytosol | - | - | -
Tyrosinase: 5, 6-Dihydroxyindole Oxygen Oxidoreductase | 2 dopaminochrome + O2 -> 2 H2O + 2 indole-5,6-quinone | cytosol | 1.14.18.1 | V3C99_003042 | -
MAR08540 | 5,6-dihydroxyindole-2-carboxylate + O2 + indole-5,6-quinone -> H2O + eumelanin | cytosol | - | - | -
Phenylacetaldehyde:NAD+ oxidoreductase | H2O + NAD+ + phenylacetaldehyde -> 2 H+ + NADH + phenylacetate | mitochondria | 1.2.1.5, 1.2.1.39 | V3C99_016653 | -
Aldehyde:NADP+ oxidoreductase | 2 H+ + NADPH + phenylacetate <-> H2O + NADP+ + phenylacetaldehyde | mitochondria | 1.2.1.5 | V3C99_016653 | -
MAR08533 | 2 2-carboxy-2,3-dihydro-5,6-dihydroxyindole + O2 -> 2 H2O + 2 L-dopachrome | cytosol | 1.14.18.1 | V3C99_003042 | -
MAR03599 | H+ + L-dopachrome + NADH <-> 2-carboxy-2,3-dihydro-5,6-dihydroxyindole + NAD+ | cytosol | - | - | -
L-Dopachrome Decarboxylation | H+ + L-dopachrome -> CO2 + dopaminochrome | cytosol | - | - | -

Genes: V3C99_018973, V3C99_003093, V3C99_010875, V3C99_006043, V3C99_006060, V3C99_016653, V3C99_007776, V3C99_016452, V3C99_002766, V3C99_002767, V3C99_015227, V3C99_016776, V3C99_003042, V3C99_005520, V3C99_011419, V3C99_014604, V3C99_014609, V3C99_007540, V3C99_012335, V3C99_012336, V3C99_007942, V3C99_015853, V3C99_005702, V3C99_005703, V3C99_002661, V3C99_003240, V3C99_000626